DTDP-L-rhamnose biosynthesis in Tatumella morbirosei

Class: Carbohydrate biosynthesis. Proteins placed by automatic annotation (unreviewed entries).

Member: dTDP-4-dehydrorhamnose 3,5-epimerase (EC 5.1.3.13). Genes: HA49_06875 (A0A095VK59)
  dTDP-4-dehydro-6-deoxy-alpha-D-glucose = dTDP-4-dehydro-beta-L-rhamnose [RHEA:16969]
